A KEGG organism pathway
Organism: Halococcus dombrowskii (Prokaryotes > Archaea > Methanobacteriota > Halococcus)
Genes are placed on KEGG's reference pathway by orthology. The organism may not use every step.

## Genes
- uvrA (MUK72_05405): excinuclease ABC subunit UvrA [K03701]
- uvrB (MUK72_02210): excinuclease ABC subunit UvrB [K03702]
- MUK72_02240: excinuclease ABC subunit C [K03703]
- MUK72_05885: ATP-dependent helicase [K03657; EC 5.6.2.4]
- ligA (MUK72_02265): NAD-dependent DNA ligase LigA [K01972; EC 6.5.1.2]
- MUK72_07195: DEAD/DEAH box helicase [K10843; EC 5.6.2.4]
- MUK72_01780: ATP-dependent DNA helicase [K10844; EC 5.6.2.3]
- MUK72_09615: ATP-dependent DNA helicase [K10844; EC 5.6.2.3]
- MUK72_15635: ATP-dependent DNA helicase [K10844; EC 5.6.2.3]
- MUK72_03915: single-stranded DNA binding protein [K07466]
- MUK72_02865: DNA polymerase sliding clamp [K04802]
- MUK72_15420: DNA polymerase sliding clamp [K04802]
- MUK72_15430: hypothetical protein [K04802]

Name of this pathway: Nucleotide excision repair - Halococcus dombrowskii
KEGG pathway hdo03420
Class: Genetic Information Processing > Replication and repair

Nucleotide excision repair (NER) is a mechanism to recognize and repair bulky DNA damage caused by compounds, environmental carcinogens, and exposure to UV-light. In humans hereditary defects in the NER pathway are linked to at least three diseases: xeroderma pigmentosum (XP), Cockayne syndrome (CS), and trichothiodystrophy (TTD). The repair of damaged DNA involves at least 30 polypeptides within two different sub-pathways of NER known as transcription-coupled repair (TCR-NER) and global genome repair (GGR-NER). TCR refers to the expedited repair of lesions located in the actively transcribed strand of genes by RNA polymerase II (RNAP II). In GGR-NER the first step of damage recognition involves XPC-hHR23B complex together with XPE complex (in prokaryotes, uvrAB complex). The following steps of GGR-NER and TCR-NER are similar.
